# Lysine degradation - Streptomyces akebiae
KEGG pathway sakb00310
Organism: Streptomyces akebiae (Prokaryotes > Bacteria > Actinomycetota > Streptomyces)
Genes are placed on KEGG's reference pathway by orthology. The organism may not use every step.
Class: Metabolism > Amino acid metabolism

[Lysine degradation, bacteria, L-lysine => glutarate => succinate/acetyl-CoA (module M00957, partly present)]
1) L-Lysine => 5-Aminopentanamide. L-Lysine + Oxygen <=> 5-Aminopentanamide + CO2 + H2O (R00449, EC 1.13.12.2). Catalysed by lysine 2-monooxygenase: K1J60_37155.
2) 5-Aminopentanamide => 5-Aminopentanoate. 5-Aminopentanamide + H2O <=> 5-Aminopentanoate + Ammonia (R02273, EC 3.5.1.30). Catalysed by 5-aminopentanamidase: K1J60_37150.
3) 5-Aminopentanoate <=> 5-Oxopentanoate. 5-Aminopentanoate + 2-Oxoglutarate <=> 5-Oxopentanoate + L-Glutamate (R02274, EC 2.6.1.48). Catalysed by 4-aminobutyrate aminotransferase / (S)-3-amino-2-methylpropionate transaminase / 5-aminovalerate transaminase: gabT (K1J60_12480).
4) 5-Oxopentanoate <=> Glutarate. 5-Oxopentanoate + NAD+ + H2O <=> Glutarate + NADH + H+ (R02401, EC 1.2.1.20). Catalysed by succinate-semialdehyde dehydrogenase / glutarate-semialdehyde dehydrogenase: K1J60_03390, K1J60_16800, K1J60_38380.
5) Glutarate + 2-Oxoglutarate => (S)-2-Hydroxyglutarate + Succinate. Reaction R12216. No gene is listed for this step.
6) (S)-2-Hydroxyglutarate => 2-Oxoglutarate. (S)-2-Hydroxyglutarate + Quinone <=> 2-Oxoglutarate + Hydroquinone (R12217, EC 1.1.5.13). Catalysed by (S)-2-hydroxyglutarate dehydrogenase: lhgO (K1J60_23320).
7) From the product of step 4: Glutarate => Glutaryl-CoA. Reaction R13035. No gene is listed for this step.
8) Glutaryl-CoA => Crotonoyl-CoA. Glutaryl-CoA + Electron-transferring flavoprotein <=> Crotonoyl-CoA + Reduced electron-transferring flavoprotein + CO2 (R02488, EC 1.3.8.6). Catalysed by glutaryl-CoA dehydrogenase: K1J60_35470, K1J60_38795.
9) Crotonoyl-CoA => (S)-3-Hydroxybutanoyl-CoA. (S)-3-Hydroxybutanoyl-CoA <=> Crotonoyl-CoA + H2O (R03026, EC 4.2.1.17). Catalysed by enoyl-CoA hydratase: K1J60_13585; 3-hydroxyacyl-CoA dehydrogenase / enoyl-CoA hydratase / 3-hydroxybutyryl-CoA epimerase: K1J60_05470.
10) (S)-3-Hydroxybutanoyl-CoA <=> Acetoacetyl-CoA. (S)-3-Hydroxybutanoyl-CoA + NAD+ <=> Acetoacetyl-CoA + NADH + H+ (R01975, EC 1.1.1.35). Catalysed by 3-hydroxyacyl-CoA dehydrogenase / enoyl-CoA hydratase / 3-hydroxybutyryl-CoA epimerase: K1J60_05470.
11) Acetoacetyl-CoA => Acetyl-CoA. 2 Acetyl-CoA <=> CoA + Acetoacetyl-CoA (R00238, EC 2.3.1.9). Catalysed by acetyl-CoA C-acetyltransferase: K1J60_05475, K1J60_08905, K1J60_13900, K1J60_26295, K1J60_38900, K1J60_39335, K1J60_42685.

[Further reactions]
- Enzyme N6-(dihydrolipoyl)lysine => Enzyme N6-(lipoyl)lysine. Enzyme N6-(dihydrolipoyl)lysine + NAD+ <=> Enzyme N6-(lipoyl)lysine + NADH + H+ (R07618, EC 1.8.1.4). Catalysed by dihydrolipoyl dehydrogenase: lpdA (K1J60_03145), lpdA (K1J60_32755).
- L-Lysine => N6-(L-1,3-Dicarboxypropyl)-L-lysine. N6-(L-1,3-Dicarboxypropyl)-L-lysine + NAD+ + H2O <=> L-Lysine + 2-Oxoglutarate + NADH + H+ (R00715, EC 1.5.1.7). Catalysed by saccharopine dehydrogenase (NAD+, L-lysine forming): K1J60_06845.
- 4-Trimethylammoniobutanal => 4-Trimethylammoniobutanoate. 4-Trimethylammoniobutanal + NAD+ + H2O <=> 4-Trimethylammoniobutanoate + NADH + H+ (R03283, EC 1.2.1.3). Catalysed by aldehyde dehydrogenase (NAD+): K1J60_03335, K1J60_04620, K1J60_08945, K1J60_08995, K1J60_09485, K1J60_16125, K1J60_18840, K1J60_20525, K1J60_31850, K1J60_35710, K1J60_42475.
